MapMan bin: RNA processing > pre-mRNA splicing > U2-type-intron-specific major spliceosome > U2 small nuclear ribonucleoprotein particle (snRNP) > U2AF pre-RNA splicing auxiliary factor heterodimer > small subunit U2AF1/U2AF35
Species: Oryza sativa ssp. indica
Database: MapMan bin assignment (PLAZA 5.0)
Identifier: 16.2.1.2.11.1
Parent bin: RNA processing > pre-mRNA splicing > U2-type-intron-specific major spliceosome > U2 small nuclear ribonucleoprotein particle (snRNP) > U2AF pre-RNA splicing auxiliary factor heterodimer

Genes assigned to this bin (3):
- OsR498G0101721200.01
- OsR498G0917732900.01
- OsR498G0511348300.01
